Organism: Chenopodium quinoa
Source: MapMan bin assignment (PLAZA 5.0)

Genes assigned to this bin (2):
- LOC110702875 (protein CASP-like)
- AUR62025880

MapMan bin: Vesicle trafficking > post-Golgi trafficking > vesicle tethering > Golgin-mediated tethering > golgin (CASP)
Identifier: 22.3.4.10.2
Parent bin: Vesicle trafficking > post-Golgi trafficking > vesicle tethering > Golgin-mediated tethering
